Organism: Nonomuraea maritima. Proteins placed by automatic annotation (unreviewed entries).

Sub-pathway: 2-amino-4-hydroxy-6-hydroxymethyl-7,8-dihydropteridine diphosphate from 7,8-dihydroneopterin triphosphate
Step 3 of 4: dihydroneopterin aldolase (EC 4.1.2.25). Genes: SAMN05421874_110177 (A0A1G9E8J2)
  7,8-dihydroneopterin = 6-hydroxymethyl-7,8-dihydropterin + glycolaldehyde [RHEA:10540]
Step 4 of 4: 2-amino-4-hydroxy-6-hydroxymethyldihydropteridine diphosphokinase (EC 2.7.6.3). Genes: SAMN05421874_110176 (A0A1G9E8H8)
  6-hydroxymethyl-7,8-dihydropterin + ATP = (7,8-dihydropterin-6-yl)methyl diphosphate + AMP + H(+) [RHEA:11412]

Sub-pathway: 7,8-dihydrofolate from 2-amino-4-hydroxy-6-hydroxymethyl-7,8-dihydropteridine diphosphate and 4-aminobenzoate
Step 1 of 2: dihydropteroate synthase (EC 2.5.1.15). Genes: SAMN05421874_110179 (A0A1G9E8P6)
  (7,8-dihydropterin-6-yl)methyl diphosphate + 4-aminobenzoate = 7,8-dihydropteroate + diphosphate [RHEA:19949]

Not placed at a step:
Other members. Genes: SAMN05421874_110106 (A0A1G9E2U0)

Pathway: tetrahydrofolate biosynthesis (cofactor biosynthesis) in Nonomuraea maritima.
